A KEGG organism pathway
Organism: Desulfovibrio desulfuricans ATCC 27774 (Prokaryotes > Bacteria > Thermodesulfobacteriota > Desulfovibrio)
Genes are placed on KEGG's reference pathway by orthology. The organism may not use every step.

Reaction sequence 1:
Step 1: L-Aspartate => Iminoaspartate. L-Aspartate + Oxygen <=> Iminoaspartate + Hydrogen peroxide (R00481, EC 1.4.3.16). Catalysed by L-aspartate oxidase: Ddes_0806.
Step 2: Iminoaspartate => Quinolinate. Quinolinate + 2 H2O + Orthophosphate <=> Iminoaspartate + Glycerone phosphate (R04292, EC 2.5.1.72). Catalysed by quinolinate synthase: Ddes_0807.
Step 3: Quinolinate => Nicotinate D-ribonucleotide. Nicotinate D-ribonucleotide + Diphosphate + CO2 <=> Quinolinate + 5-Phospho-alpha-D-ribose 1-diphosphate (R03348, EC 2.4.2.19). Catalysed by nicotinate-nucleotide pyrophosphorylase (carboxylating): Ddes_0808.
Step 4: Nicotinate D-ribonucleotide <=> Deamino-NAD+. ATP + Nicotinate D-ribonucleotide <=> Diphosphate + Deamino-NAD+ (R03005, EC 2.7.7.18). Catalysed by nicotinate-nucleotide adenylyltransferase: Ddes_0440.
Step 5: Deamino-NAD+ => NAD+. ATP + Deamino-NAD+ + L-Glutamine + H2O <=> AMP + Diphosphate + NAD+ + L-Glutamate (R00257, EC 6.3.5.1). Catalysed by NAD+ synthase (glutamine-hydrolysing): Ddes_0752.

Further reactions:
* Succinate semialdehyde => Succinate. Succinate semialdehyde + NAD+ + H2O <=> Succinate + NADH + H+ (R00713, EC 1.2.1.16). Catalysed by succinate-semialdehyde dehydrogenase / glutarate-semialdehyde dehydrogenase: Ddes_1869.
* Succinate semialdehyde => Succinate. Succinate semialdehyde + NADP+ + H2O <=> Succinate + NADPH + H+ (R00714, EC 1.2.1.16, 1.2.1.79). Catalysed by succinate-semialdehyde dehydrogenase / glutarate-semialdehyde dehydrogenase: Ddes_1869.
* Nicotinate D-ribonucleotide => Nicotinate D-ribonucleoside. Nicotinate D-ribonucleotide + H2O <=> Nicotinate D-ribonucleoside + Orthophosphate (R03346, EC 3.1.3.5). Catalysed by 5'/3'-nucleotidase: Ddes_0130; 5'-nucleotidase / UDP-sugar diphosphatase: Ddes_1511.
* Nicotinate D-ribonucleoside <=> Nicotinate. Nicotinate D-ribonucleoside + Orthophosphate <=> Nicotinate + alpha-D-Ribose 1-phosphate + H+ (R02295, EC 2.4.2.1). Catalysed by purine-nucleoside phosphorylase: Ddes_0461.
* Deamino-NAD+ => Nicotinate D-ribonucleotide. Deamino-NAD+ + H2O <=> AMP + Nicotinate D-ribonucleotide (R03004, EC 3.6.1.9). Catalysed by nucleoside triphosphate diphosphatase: Ddes_0550.
* NAD+ => Nicotinamide D-ribonucleotide. NAD+ + H2O <=> AMP + Nicotinamide D-ribonucleotide (R00103, EC 3.6.1.9). Catalysed by nucleoside triphosphate diphosphatase: Ddes_0550.
* Nicotinamide D-ribonucleotide <=> NAD+. ATP + Nicotinamide D-ribonucleotide <=> Diphosphate + NAD+ (R00137, EC 2.7.7.18). Catalysed by nicotinate-nucleotide adenylyltransferase: Ddes_0440.
* NAD+ => NADP+. ATP + NAD+ <=> ADP + NADP+ (R00104, EC 2.7.1.23). Catalysed by NAD+ kinase: Ddes_1284.
* NAD+ <=> NADP+. NADPH + NAD+ + H+ <=> NADP+ + NADH + H+ (R13176, EC 7.1.1.1). Catalysed by proton-translocating NAD(P)+ transhydrogenase subunit alpha: Ddes_0173, Ddes_0174, Ddes_0214, Ddes_0215; proton-translocating NAD(P)+ transhydrogenase subunit beta: Ddes_0175, Ddes_0216.
* Nicotinamide D-ribonucleotide => Nicotinamide-beta-riboside. Nicotinamide D-ribonucleotide + H2O <=> Nicotinamide-beta-riboside + Orthophosphate (R02323, EC 3.1.3.5). Catalysed by 5'/3'-nucleotidase: Ddes_0130; 5'-nucleotidase / UDP-sugar diphosphatase: Ddes_1511.
* Nicotinamide-beta-riboside <=> Nicotinamide. Nicotinamide-beta-riboside + Orthophosphate <=> Nicotinamide + alpha-D-Ribose 1-phosphate (R02294, EC 2.4.2.1). Catalysed by purine-nucleoside phosphorylase: Ddes_0461.

Compounds on the reference map, across all species:
NAD+; NADP+; Pyruvate; Succinate; L-Aspartate; Glycerone phosphate; Fumarate; Nicotinamide; Propanoate; Succinate semialdehyde; Nicotinate; 4-Aminobutanoate; Nicotinamide D-ribonucleotide; Nicotine; Deamino-NAD+; 2,3-Dimethylmaleate; 6-Hydroxynicotinate; (S)-6-Hydroxynicotine; 2,5-Dihydroxypyridine; Nicotinate D-ribonucleotide; 6-Hydroxypseudooxynicotine; Maleic acid; Maleamate; Methylitaconate; 1-Methylnicotinamide; 2-Methyleneglutarate; (R)-6-Hydroxynicotine; 2,6-Dihydroxypyridine; Nicotinamide-beta-riboside; 2,3,6-Trihydroxypyridine; (2R,3S)-2,3-Dimethylmalate; Quinolinate; 6-Oxo-1,4,5,6-tetrahydronicotinate; Nicotinurate; Iminoaspartate; Nicotinate D-ribonucleoside; N1-Methyl-2-pyridone-5-carboxamide; N1-Methyl-4-pyridone-5-carboxamide; 1-Methylpyrrolinium; 2,6-Dihydroxynicotinate; 2,6-Dihydroxypseudooxynicotine; 4-Methylaminobutyrate; 2,6-Dihydroxy-N-methylmyosmine; Blue pigment; 2-Formylglutarate; (R)-Nicotine; (S)-2-(Hydroxymethyl)glutarate; N-Formylmaleamic acid; 4-Oxo-1-(3-pyridyl)-1-butanone; 3-Succinoylpyridine; 6-Hydroxy-3-succinoylpyridine; Pseudooxynicotine; 3,3'-Bipyridine-2,2',5,5',6,6'-hexol; N-Methylmyosmine; 5-(6-Hydroxypyridin-3-yl)-1-methyl-3,4-dihydro-2H-pyrrol-1-ium

The pathway described above: Nicotinate and nicotinamide metabolism - Desulfovibrio desulfuricans ATCC 27774
KEGG pathway dds00760
Class: Metabolism > Metabolism of cofactors and vitamins

Modules complete in this genome:
* NAD biosynthesis, aspartate => quinolinate => NAD (M00115)

Related pathways:
* Citrate cycle (TCA cycle); Alanine, aspartate and glutamate metabolism; Tryptophan metabolism; Pyruvate metabolism; C5-Branched dibasic acid metabolism
